Organism: Neomesorhizobium albiziae. Proteins placed by automatic annotation (unreviewed entries).

Sub-pathway: XMP from xanthine
Step 1 of 1: xanthine phosphoribosyltransferase (EC 2.4.2.22); hypoxanthine phosphoribosyltransferase (EC 2.4.2.8). Genes: gpt (SAMN04488498_11231, A0A1I4C616)
  XMP + diphosphate = xanthine + 5-phospho-alpha-D-ribose 1-diphosphate [RHEA:10800]
  IMP + diphosphate = hypoxanthine + 5-phospho-alpha-D-ribose 1-diphosphate [RHEA:17973]
  GMP + diphosphate = guanine + 5-phospho-alpha-D-ribose 1-diphosphate [RHEA:25424]

Pathway: XMP biosynthesis via salvage pathway (purine metabolism) in Neomesorhizobium albiziae.
